# mRNA surveillance pathway - Diabrotica virgifera virgifera (western corn rootworm)
KEGG pathway dvv03015
Organism: Diabrotica virgifera virgifera (western corn rootworm) (Eukaryotes > Animals > Insects > Coleoptera)
Derived from the reference map by orthology, which does not show that the pathway is active here.
Class: Genetic Information Processing > Translation

Interactions and regulation (reference wiring, genes placed by orthology)
- Key: -> activation, -| inhibition, => induced expression, =| repressed expression, --- binding, -+- dissociation, ..> indirect effect, -/- lost interaction, ... state change.
- Cbp80 --- Cbp20; Upf1
- Cpsf5 --- 114343564 [CPSF6_7]
- cbc --- Pcf11
- the complex of Fip1 + Cpsf73 + CPSF2 + CPSF1 + Cpsf4 --- the complex of Wdr33 + Wdr82 + 114325282 [PPP1C]/114325637 [PPP1C]/114349518 [PPP1C] + Ssu72
- 114324824 [NXF]/126885607 [NXF] --- Nxt1
- Sym --- the complex of CstF50 + CstF64 + su(f)
- Rbp6/114332474 [MSI]/126884266 [MSI] --- 114324329 [PABPC] group (114324329 [PABPC], 114333289 [PABPC], 114342260 [PABPC], 114342350 [PABPC])
- eRF1 --- the complex of Upf1 + Upf2 + 114332116 [UPF3]
- the complex of Upf1 + Upf2 + 114332116 [UPF3] --- eRF3
- eRF3 --- 114324329 [PABPC] group
- nonC --- mts group (mts, tws, wdb, wrd, 114332428 [PPP2R1], Pp2A-29B, 114324670 [PPP2R3], 114339183 [PPP2R3]); 114334060 [SMG7]
- nonC -> Upf1 (phosphorylation, binding/association)
- 114334060 [SMG7] --- Upf1
- mts group --- 114326188 [SMG6]
- 114326188 [SMG6] --- Upf1
- HBS1 --- 114334968 [PELO]

Genes
- Cbp80 (126879221): nuclear cap-binding protein subunit 1 [K12882]
- Cbp20 (114333327): nuclear cap-binding protein subunit 2 [K12883]
- 114332116: regulator of nonsense transcripts 3B [K14328]
- tsu (126880512): RNA-binding protein 8A [K12876]
- mago (114330132): protein mago nashi [K12877]
- 114338456: eukaryotic initiation factor 4A-III [K13025; EC 5.6.2.7]
- Bin1 (114329814): histone deacetylase complex subunit SAP18 [K14324]
- Pnn (126879953): pinin [K13114]
- 114325955: apoptotic chromatin condensation inducer in the nucleus isoform X1 [K12875]
- RnpS1 (114338799): RNA-binding protein with serine-rich domain 1 [K14325]
- Ref1 (126882900): THO complex subunit 4-A [K12881]
- Dbp80 (114332546): DEAD-box helicase Dbp80 isoform X1 [K18655; EC 5.6.2.7]
- 114331468: mRNA export factor Gle1 [K18723]
- 114324824: nuclear RNA export factor 1 isoform X1 [K14284]
- 126885607: nuclear RNA export factor 2-like isoform X1 [K14284]
- Nxt1 (114335158): NTF2-related export protein [K14285]
- Hel25E (114331997): ATP-dependent RNA helicase WM6 [K12812; EC 5.6.2.7]
- Pym (114327141): partner of Y14 and mago [K14294]
- 126890811: mRNA-capping enzyme [K13917; EC 2.7.7.50, 3.6.1.74]
- Rnmt (114327884): mRNA cap guanine-N7 methyltransferase [K00565; EC 2.1.1.56]
- caz (114335496): RNA-binding protein cabeza [K13098]
- 114332391: TAR DNA-binding protein 43 isoform X1 [K23600]
- 114332392: TAR DNA-binding protein 43 isoform X1 [K23600]
- 126888874: TAR DNA-binding protein 43-like [K23600]
- 126888876: TAR DNA-binding protein 43-like isoform X1 [K23600]
- Pabp2 (126889352): polyadenylate-binding protein 2 isoform X1 [K14396]
- Cpsf5 (114330829): cleavage and polyadenylation specificity factor subunit 5 [K14397]
- 114343564: cleavage and polyadenylation specificity factor subunit 6 isoform X1 [K14398]
- hrg (114339275): poly(A) polymerase type 3 [K14376; EC 2.7.7.19]
- cbc (114334106): protein CLP1 homolog isoform X1 [K14399; EC 2.7.1.78]
- Pcf11 (114331281): pre-mRNA cleavage complex 2 protein Pcf11 isoform X1 [K14400]
- CPSF1 (114328204): cleavage and polyadenylation specificity factor subunit 1 isoform X1 [K14401]
- CPSF2 (126884016): probable cleavage and polyadenylation specificity factor subunit 2 [K14402]
- Cpsf73 (114337072): cleavage and polyadenylation specificity factor 73 [K14403; EC 3.1.27.-]
- Cpsf4 (114339052): cleavage and polyadenylation specificity factor subunit 4 [K14404]
- Fip1 (114341438): pre-mRNA 3'-end-processing factor FIP1 [K14405]
- Wdr33 (114324168): pre-mRNA 3' end processing protein WDR33 [K15542]
- Wdr82 (114340817): WD repeat-containing protein 82 [K14962]
- 114325282: serine/threonine-protein phosphatase alpha-2 isoform [K06269; EC 3.1.3.16]
- 114325637: serine/threonine-protein phosphatase PP1-beta catalytic subunit [K06269; EC 3.1.3.16]
- 114349518: serine/threonine-protein phosphatase PP1-beta [K06269; EC 3.1.3.16]
- Ssu72 (126892432): RNA polymerase II subunit A C-terminal domain phosphatase SSU72 [K15544; EC 3.1.3.16]
- CstF50 (126887873): cleavage stimulation factor subunit 1 [K14406]
- CstF64 (126880657): cleavage stimulation factor subunit 2 isoform X1 [K14407]
- su(f) (114326197): protein suppressor of forked [K14408]
- Sym (114334539): symplekin [K06100]
- 114332474: RNA-binding protein Musashi homolog 2-like isoform X1 [K14411]
- Rbp6 (126882898): RNA-binding protein Musashi homolog Rbp6 isoform X1 [K14411]
- 126884266: heterogeneous nuclear ribonucleoprotein 27C-like isoform X1 [K14411]
- 114324329: polyadenylate-binding protein 1 [K13126]
- 114333289: polyadenylate-binding protein 1 isoform X1 [K13126]
- 114342260: polyadenylate-binding protein 4-like [K13126]
- 114342350: polyadenylate-binding protein 4-like [K13126]
- eRF1 (114325544): eukaryotic peptide chain release factor subunit 1 isoform X1 [K03265]
- eRF3 (114339790): eukaryotic peptide chain release factor GTP-binding subunit ERF3A [K03267]
- Upf1 (114325097): regulator of nonsense transcripts 1 [K14326; EC 5.6.2.5, 5.6.2.3]
- Upf2 (126890588): regulator of nonsense transcripts 2 [K14327]
- nonC (114338382): serine/threonine-protein kinase SMG1 [K08873; EC 2.7.11.1]
- 114334060: nonsense-mediated mRNA decay factor SMG7-like [K14409]
- 114326188: telomerase-binding protein EST1A-like isoform X1 [K11124; EC 3.1.-.-]
- mts (114342112): serine/threonine-protein phosphatase 2A catalytic subunit beta isoform [K04382; EC 3.1.3.16]
- 114332428: serine/threonine-protein phosphatase 2A 65 kDa regulatory subunit A alpha isoform [K03456]
- Pp2A-29B (114337178): serine/threonine-protein phosphatase 2A 65 kDa regulatory subunit A alpha isoform isoform X1 [K03456]
- tws (114330618): protein phosphatase PP2A 55 kDa regulatory subunit isoform X1 [K04354]
- 114324670: serine/threonine-protein phosphatase 2A regulatory subunit B'' subunit gamma [K11583]
- 114339183: serine/threonine-protein phosphatase 2A regulatory subunit B'' subunit alpha-like isoform X3 [K11583]
- wdb (114328533): serine/threonine-protein phosphatase 2A 56 kDa regulatory subunit epsilon isoform isoform X1 [K11584]
- wrd (126883257): serine/threonine-protein phosphatase 2A 56 kDa regulatory subunit gamma isoform isoform X1 [K11584]
- HBS1 (114329009): protein HBS1 isoform X1 [K14416]
- 114334968: protein pelota [K06965]
